L-lysine biosynthesis via DAP pathway in Blastopirellula marina DSM 3645

Class: Amino-acid biosynthesis. Proteins placed by automatic annotation (unreviewed entries).

Sub-pathway: (S)-tetrahydrodipicolinate from L-aspartate
Step 1 of 4: aspartate kinase (EC 2.7.2.4). Genes: DSM3645_06319 (A4A2N2)
  L-aspartate + ATP = 4-phospho-L-aspartate + ADP [RHEA:23776]
Step 2 of 4: aspartate-semialdehyde dehydrogenase (EC 1.2.1.11). Genes: asd (DSM3645_20872, A3ZQX1)
  L-aspartate 4-semialdehyde + phosphate + NADP(+) = 4-phospho-L-aspartate + NADPH + H(+) [RHEA:24284]
Step 3 of 4: 4-hydroxy-tetrahydrodipicolinate synthase (EC 4.3.3.7). Genes: dapA (DSM3645_26996, A3ZZV5)
  L-aspartate 4-semialdehyde + pyruvate = (2S,4S)-4-hydroxy-2,3,4,5-tetrahydrodipicolinate + H2O + H(+) [RHEA:34171]
Step 4 of 4: 4-hydroxy-tetrahydrodipicolinate reductase (EC 1.17.1.8). Genes: dapB (DSM3645_22074, A3ZUG3)
  (S)-2,3,4,5-tetrahydrodipicolinate + NAD(+) + H2O = (2S,4S)-4-hydroxy-2,3,4,5-tetrahydrodipicolinate + NADH + H(+) [RHEA:35323]
  (S)-2,3,4,5-tetrahydrodipicolinate + NADP(+) + H2O = (2S,4S)-4-hydroxy-2,3,4,5-tetrahydrodipicolinate + NADPH + H(+) [RHEA:35331]

Sub-pathway: DL-2,6-diaminopimelate from LL-2,6-diaminopimelate
Step 1 of 1: diaminopimelate epimerase (EC 5.1.1.7). Genes: dapF (DSM3645_22811, A3ZPZ9)
  (2S,6S)-2,6-diaminopimelate = meso-2,6-diaminopimelate [RHEA:15393]

Sub-pathway: L-lysine from DL-2,6-diaminopimelate
Step 1 of 1: diaminopimelate decarboxylase (EC 4.1.1.20). Genes: lysA (DSM3645_08332, A3ZKV7)
  meso-2,6-diaminopimelate + H(+) = L-lysine + CO2 [RHEA:15101]
